Tetrahydrofolylpolyglutamate biosynthesis in Cepphus grylle

Class: Cofactor biosynthesis. Proteins placed by automatic annotation (unreviewed entries).

Member: tetrahydrofolate synthase (EC 6.3.2.17). Genes: Fpgs (CEPGRY_R06749, A0A7L3RDZ2)
  (6S)-5,6,7,8-tetrahydrofolyl-(gamma-L-Glu)(n) + L-glutamate + ATP = (6S)-5,6,7,8-tetrahydrofolyl-(gamma-L-Glu)(n+1) + ADP + phosphate + H(+) [RHEA:10580]
